One subsystem of EMBL GEMs Streptomyces indicus CGMCC 4 5727, a genome-scale metabolic model of Streptomyces indicus CGMCC 4 5727: 6 reactions and 12 genes.
The model file names no subsystems; reactions are grouped by the subsystem or pathway that their identifiers have in BiGG, VMH, KEGG or MetaCyc, so a group may be only a fragment of its pathway.

1. Glutamine synthetase, EC 6.3.1.2
   ATP + L-Glutamate + Ammonium -> ADP + L-Glutamine + H+ + Phosphate  (cytosol)
   Genes: WP_093609385.1 or (WP_093608465.1 and WP_093608618.1 and WP_093609330.1 and WP_093609407.1)

2. Glutaminase, EC 6.3.5.5
   L-Glutamine + H2O -> L-Glutamate + Ammonium  (cytosol)
   Genes: WP_093608548.1 or WP_093617127.1

3. Glutamate Decarboxylase, EC 4.1.1.15
   L-Glutamate + H+ -> 4-Aminobutanoate + CO2  (cytosol)
   Genes: WP_093611999.1

4. Glutamate dehydrogenase  NAD, EC 1.4.1.4
   L-Glutamate + H2O + NAD+ -> 2-Oxoglutarate + H+ + NADH + Ammonium  (cytosol)
   Genes: WP_093607069.1 or WP_093613629.1

5. Glutamate dehydrogenase (NADP), EC 1.4.1.4
   L-Glutamate + H2O + NADP+ <-> 2-Oxoglutarate + H+ + NADPH + Ammonium  (cytosol)
   Genes: WP_093607069.1

6. Glutamate synthase (NADPH), EC 1.4.1.13
   2-Oxoglutarate + L-Glutamine + H+ + NADPH -> 2 L-Glutamate + NADP+  (cytosol)
   Genes: WP_093609749.1 and WP_093610016.1

Subsystem: Glutamate metabolism